# Methane metabolism - Mannheimia haemolytica USDA-ARS-USMARC-183
KEGG pathway mhq00680
Organism: Mannheimia haemolytica USDA-ARS-USMARC-183 (Prokaryotes > Bacteria > other Gammaproteobacteria > Mannheimia)
Projected from a reference pathway through KEGG orthologs, so not all of it need apply to this organism.
Class: Metabolism > Energy metabolism

Methane is metabolized principally by methanotrophs and methanogens in the global carbon cycle. Methanotrophs consume methane as the only source of carbon, while methanogens produce methane as a metabolic byproduct. Methylotrophs, which are microorganisms that can obtain energy for growth by oxidizing one-carbon compounds, such as methanol and methane, are situated between methanotrophs and methanogens. Methanogens can obtain energy for growth by converting a limited number of substrates to methane under anaerobic conditions. Three types of methanogenic pathways are known: CO2 to methane, methanol to methane, and acetate to methane. Methanogens use 2-mercaptoethanesulfonate (CoM; coenzyme M) as the terminal methyl carrier in methanogenesis and have four enzymes for CoM biosynthesis. Coenzyme B-Coenzyme M heterodisulfide reductase (Hdr), requiring for the final reaction steps of methanogenic pathway, is divided into two types: cytoplasmic HdrABC in most methanogens and membrane-bound HdrED in Methanosarcina species. In methanotrophs and methyltrophs methane is oxidized to form formaldehyde, which is at the diverging point for further oxidation to CO2 for energy source and assimilation for biosynthesis. There are three pathways that convert formaldehyde to C2 or C3 compounds: serine pathway, ribulose monophosphate pathway, and xylulose monophosphate pathway. The first two pathways are found in prokaryotes and the third is found in yeast. As a special case of methylotrophs, various amines can be used as carbon sources in trimethylamine metabolism.

## Serine biosynthesis, glycerate-3P => serine (module M00020, complete in this genome)
Step 1: 3-Phospho-D-glycerate => 3-Phosphonooxypyruvate. 3-Phospho-D-glycerate + NAD+ <=> 3-Phosphonooxypyruvate + NADH + H+ (R01513, EC 1.1.1.95). Catalysed by D-3-phosphoglycerate dehydrogenase / 2-oxoglutarate reductase: D650_23610.
Step 2: 3-Phosphonooxypyruvate => O-Phospho-L-serine. O-Phospho-L-serine + 2-Oxoglutarate <=> 3-Phosphonooxypyruvate + L-Glutamate (R04173, EC 2.6.1.52). Catalysed by phosphoserine aminotransferase: D650_15840.
Step 3: O-Phospho-L-serine => L-Serine. O-Phospho-L-serine + H2O <=> L-Serine + Orthophosphate (R00582, EC 3.1.3.3). Catalysed by phosphoserine phosphatase: serB (D650_5950).

## Formaldehyde assimilation, serine pathway (module M00346, partly present)
Step 1: Glycine => L-Serine. 5,10-Methylenetetrahydrofolate + Glycine + H2O <=> Tetrahydrofolate + L-Serine (R00945, EC 2.1.2.1). Catalysed by glycine hydroxymethyltransferase: glyA (D650_6350).
Step 2: L-Serine => Hydroxypyruvate. Reaction R00588. No gene is listed for this step.
Step 3: Hydroxypyruvate => D-Glycerate. D-Glycerate + NAD+ <=> Hydroxypyruvate + NADH + H+ (R01388, EC 1.1.1.29). Catalysed by glycerate dehydrogenase: D650_6170.
Step 4: D-Glycerate => 2-Phospho-D-glycerate. Reaction R08572. No gene is listed for this step.
Step 5: 2-Phospho-D-glycerate <=> Phosphoenolpyruvate. 2-Phospho-D-glycerate <=> Phosphoenolpyruvate + H2O (R00658, EC 4.2.1.11). Catalysed by enolase 1/2/3: eno (D650_20250).
Step 6: Phosphoenolpyruvate => Oxaloacetate. Orthophosphate + Oxaloacetate <=> H2O + Phosphoenolpyruvate + CO2 (R00345, EC 4.1.1.31). Catalysed by phosphoenolpyruvate carboxylase: D650_9940.
Step 7: Oxaloacetate => (S)-Malate. (S)-Malate + NAD+ <=> Oxaloacetate + NADH + H+ (R00342, EC 1.1.1.37). Catalysed by malate dehydrogenase: D650_5980.
Step 8: (S)-Malate => L-Malyl-CoA. Reaction R01256. No gene is listed for this step.
Step 9: L-Malyl-CoA => Glyoxylate. Reaction R00473. No gene is listed for this step.
Step 10: Glyoxylate => Glycine. Reaction R00588. No gene is listed for this step.

## Formaldehyde assimilation, xylulose monophosphate pathway (module M00344, partly present)
Step 1: Formaldehyde => Glycerone. Reaction R01440. No gene is listed for this step.
Step 2: Glycerone => Glycerone phosphate. Reaction R01011. No gene is listed for this step.
Step 3: Glycerone phosphate <=> D-Fructose 1,6-bisphosphate. D-Fructose 1,6-bisphosphate <=> Glycerone phosphate + D-Glyceraldehyde 3-phosphate (R01068, EC 4.1.2.13). Catalysed by fructose-bisphosphate aldolase, class II: D650_7620.
Step 4: D-Fructose 1,6-bisphosphate => D-Fructose 6-phosphate. D-Fructose 1,6-bisphosphate + H2O <=> D-Fructose 6-phosphate + Orthophosphate (R00762, EC 3.1.3.11). Catalysed by fructose-1,6-bisphosphatase I: D650_24110.

## Further reactions
- Acetate <=> Acetyl phosphate. ATP + Acetate <=> ADP + Acetyl phosphate (R00315, EC 2.7.2.1). Catalysed by acetate kinase: D650_11160.
- Acetyl phosphate <=> Acetyl-CoA. Acetyl-CoA + Orthophosphate <=> CoA + Acetyl phosphate (R00230, EC 2.3.1.8). Catalysed by phosphate acetyltransferase: D650_11150.
- (2R)-3-Sulfolactate => 3-Sulfopyruvate. (2R)-3-Sulfolactate + NAD+ <=> 3-Sulfopyruvate + NADH + H+ (R07136, EC 1.1.1.37). Catalysed by malate dehydrogenase: D650_5980.
- D-Fructose 6-phosphate => D-Fructose 1,6-bisphosphate. ATP + D-Fructose 6-phosphate <=> ADP + D-Fructose 1,6-bisphosphate (R00756, EC 2.7.1.11). Catalysed by 6-phosphofructokinase 1: pfkA (D650_9210).
- L-Serine => 5,10-Methylenetetrahydromethanopterin. L-Serine + 5,6,7,8-Tetrahydromethanopterin <=> 5,10-Methylenetetrahydromethanopterin + Glycine + H2O (R09099, EC 2.1.2.1). Catalysed by glycine hydroxymethyltransferase: glyA.
- 2-Phospho-D-glycerate <=> 3-Phospho-D-glycerate (R01518, EC 5.4.2.11). Catalysed by 2,3-bisphosphoglycerate-dependent phosphoglycerate mutase: D650_14040.
- Formate => CO2. Formate + NAD+ <=> H+ + CO2 + NADH (R00519, EC 1.17.1.9). Catalysed by formate dehydrogenase major subunit: fdnG (D650_7710); formate dehydrogenase iron-sulfur subunit: fdxH (D650_7700); formate dehydrogenase subunit gamma: D650_7690.
- S-Formylglutathione => Formate. S-Formylglutathione + H2O <=> Formate + Glutathione (R00527, EC 3.1.2.12). Catalysed by S-formylglutathione hydrolase: fghA (D650_3130).
- Trimethylamine N-oxide => Trimethylamine. Trimethylamine + 2 Ferricytochrome c + H2O <=> Trimethylamine N-oxide + 2 Ferrocytochrome c + 2 H+ (R02560, EC 1.7.2.3). Catalysed by trimethylamine-N-oxide reductase (cytochrome c): torA (D650_24620); trimethylamine-N-oxide reductase (cytochrome c): D650_11380, D650_11470.

## Other genes on the map
- torC (D650_24630): pentaheme c-type cytochrome TorC [K03532]
- D650_26370: pentahemic C cytochrome [K03532]
- D650_24610: molecular chaperone TorD [K03533]
- D650_11480: nitrate reductase [K07821]

## Compounds on the reference map, across all species
CO2; Pyruvate; Acetyl-CoA; Acetate; Oxaloacetate; Glycine; Glyoxylate; Formate; L-Serine; Formaldehyde; Phosphoenolpyruvate; L-Tyrosine; D-Fructose 6-phosphate; Tetrahydrofolate; Glycerone phosphate; D-Glyceraldehyde 3-phosphate; Methanol; 5,10-Methylenetetrahydrofolate; (S)-Malate; Hydroxypyruvate; Glycerone; 3-Phospho-D-glycerate; D-Ribulose 5-phosphate; Methylamine; Acetyl phosphate; D-Xylulose 5-phosphate; CO; D-Glycerate; 2-Oxoadipate; D-Fructose 1,6-bisphosphate; Tyramine; Dimethylamine; Trimethylamine; Sulfoacetaldehyde; 2-Phospho-D-glycerate; Methanofuran; Coenzyme F420; Formylmethanofuran; O-Phospho-L-serine; S-Formylglutathione; N-Methyl-L-glutamate; Reduced coenzyme F420; Trimethylamine N-oxide; 5,6,7,8-Tetrahydromethanopterin; 5-Formyl-5,6,7,8-tetrahydromethanopterin; Methane; 3-Phosphonooxypyruvate; Coenzyme M; 2-(Methylthio)ethanesulfonate; 5,10-Methenyltetrahydromethanopterin; L-Malyl-CoA; 5,10-Methylenetetrahydromethanopterin; 5-Methyl-5,6,7,8-tetrahydromethanopterin; Coenzyme B; 5-Amino-6-(1-D-ribitylamino)uracil; Coenzyme M 7-mercaptoheptanoylthreonine-phosphate heterodisulfide; 3-Sulfopyruvate; D-arabino-Hex-3-ulose 6-phosphate; (2R)-O-Phospho-3-sulfolactate; (2R)-3-Sulfolactate; S-(Hydroxymethyl)glutathione; (R)-(Homo)2-citrate; 2-Oxopimelate; 2-Oxosuberate; 7-Oxoheptanoic acid; 7-Mercaptoheptanoic acid; 7-Mercaptoheptanoylthreonine; (-)-threo-Iso(homo)2-citrate; (R)-(Homo)3-citrate; (-)-threo-Iso(homo)3-citrate; 5-Methyl-H4SPT; Tetrahydrosarcinapterin; Coenzyme F420-3; Coenzyme F420-1; Coenzyme F420-0; 7,8-Didemethyl-8-hydroxy-5-deazariboflavin; (2S)-Lactyl-2-diphospho-5'-guanosine; (2S)-2-Phospholactate; cis-(Homo)2-aconitate; cis-(Homo)3-aconitate; gamma-Glutamyltyramine; (5-Formylfuran-3-yl)methyl phosphate; [5-(Aminomethyl)furan-3-yl]methyl phosphate; [5-(Aminomethyl)furan-3-yl]methyl diphosphate; (4-{4-[2-(gamma-L-Glutamylamino)ethyl]phenoxymethyl}furan-2-yl)methanamine; 5-Amino-5-(4-hydroxybenzyl)-6-(D-ribitylimino)-5,6-dihydrouracil; Dehydro coenzyme F420-0; Enolpyruvoyl-2-diphospho-5'-guanosine

## Modules complete in this genome
- Serine biosynthesis, glycerate-3P => serine (M00020)

## Related pathways
- Glycolysis / Gluconeogenesis; Pentose phosphate pathway; Glycine, serine and threonine metabolism; Lysine biosynthesis; Glyoxylate and dicarboxylate metabolism; Other carbon fixation pathways; Riboflavin metabolism; Folate biosynthesis; Nitrogen metabolism; Sulfur metabolism
